Purine and Pyrimidine Biosynthesis in Ferrimonas futtsuensis DSM 18154
Subsystem of EMBL GEMs Ferrimonas futtsuensis DSM 18154, a genome-scale metabolic model of Ferrimonas futtsuensis DSM 18154. It holds 21 reactions and 20 genes.
The model file names no subsystems; reactions are grouped by the subsystem or pathway that their identifiers have in BiGG, VMH, KEGG or MetaCyc, so a group may be only a fragment of its pathway.

reaction | equation | compartment | EC | gene rule | PMID
ASPCT: Aspartate carbamoyltransferase | L-Aspartate + Carbamoyl phosphate => N-Carbamoyl-L-aspartate + H+ + Phosphate | cytosol | 2.1.3.2 | WP_028110986.1 or (WP_028110986.1 and WP_028110987.1) | -
DHORTS: Dihydroorotase | (S)-Dihydroorotate + H2O <=> N-Carbamoyl-L-aspartate + H+ | cytosol | 3.5.2.3 | WP_028109574.1 | -
CTPS2: CTP synthase (glutamine) | ATP + L-Glutamine + H2O + UTP => ADP + CTP + L-Glutamate + 2 H+ + Phosphate | cytosol | 6.3.4.2 | WP_028109909.1 | -
DHORD2: Dihydoorotic acid dehydrogenase (quinone8) | (S)-Dihydroorotate + Ubiquinone-8 => Orotate + Ubiquinol-8 | cytosol | - | WP_028108452.1 | -
ORPT: Orotate phosphoribosyltransferase | Orotidine 5'-phosphate + Diphosphate <=> Orotate + 5-Phospho-alpha-D-ribose 1-diphosphate | cytosol | 2.4.2.10 | WP_028109341.1 | -
GLUPRT: Glutamine phosphoribosyldiphosphate amidotransferase | L-Glutamine + H2O + 5-Phospho-alpha-D-ribose 1-diphosphate => L-Glutamate + Diphosphate + 5-Phospho-beta-D-ribosylamine | cytosol | 2.4.2.14 | WP_028109520.1 | -
PRAGSr: Phosphoribosylglycinamide synthase | ATP + Glycine + 5-Phospho-beta-D-ribosylamine <=> ADP + N1-(5-Phospho-D-ribosyl)glycinamide + H+ + Phosphate | cytosol | 6.3.4.13 | WP_028110073.1 | -
GARFT: Phosphoribosylglycinamide formyltransferase | 10-Formyltetrahydrofolate + N1-(5-Phospho-D-ribosyl)glycinamide <=> N2-Formyl-N1-(5-phospho-D-ribosyl)glycinamide + H+ + 5,6,7,8-Tetrahydrofolate | cytosol | 2.1.2.2 | WP_028108108.1 | -
PRFGS: Phosphoribosylformylglycinamidine synthase | ATP + N2-Formyl-N1-(5-phospho-D-ribosyl)glycinamide + L-Glutamine + H2O => ADP + 2-(Formamido)-N1-(5-phospho-D-ribosyl)acetamidine + L-Glutamate + H+ + Phosphate | cytosol | 6.3.5.3 | WP_028110898.1 | -
PRAIS: Phosphoribosylaminoimidazole synthase | ATP + 2-(Formamido)-N1-(5-phospho-D-ribosyl)acetamidine => ADP + 5-amino-1-(5-phospho-D-ribosyl)imidazole + 2 H+ + Phosphate | cytosol | 6.3.3.1 | WP_028108109.1 | -
AICART: Phosphoribosylaminoimidazolecarboxamide formyltransferase | 10-Formyltetrahydrofolate + 5-Amino-1-(5-Phospho-D-ribosyl)imidazole-4-carboxamide <=> 5-Formamido-1-(5-phospho-D-ribosyl)imidazole-4-carboxamide + 5,6,7,8-Tetrahydrofolate | cytosol | 2.1.2.3 | WP_028110072.1 | -
IMPC: IMP cyclohydrolase | H2O + IMP <=> 5-Formamido-1-(5-phospho-D-ribosyl)imidazole-4-carboxamide | cytosol | 3.5.4.10 | WP_028110072.1 | -
DHORD5: Dihydroorotic acid (menaquinone-8) | (S)-Dihydroorotate + Menaquinone 8 => Menaquinol 8 + Orotate | cytosol | - | WP_028108452.1 | -
OMPDC: Orotidine-5'-phosphate decarboxylase | H+ + Orotidine 5'-phosphate => CO2 + UMP | cytosol | 4.1.1.23 | WP_028108424.1 | -
PRASCSi: Phosphoribosylaminoimidazolesuccinocarboxamide synthase | 5-amino-1-(5-phospho-D-ribosyl)imidazole-4-carboxylate + L-Aspartate + ATP => (S)-2-[5-Amino-1-(5-phospho-D-ribosyl)imidazole-4-carboxamido]succinate + ADP + H+ + Phosphate | cytosol | 6.3.2.6 | WP_028109595.1 | -
ADSL2r: Adenylosuccinate lyase | (S)-2-[5-Amino-1-(5-phospho-D-ribosyl)imidazole-4-carboxamido]succinate <=> 5-Amino-1-(5-Phospho-D-ribosyl)imidazole-4-carboxamide + Fumarate | cytosol | 4.3.2.2 | WP_028108252.1 | -
ADSL1r: Adenylsuccinate lyase | N6-(1,2-Dicarboxyethyl)-AMP <=> AMP + Fumarate | cytosol | 4.3.2.2 | WP_028108252.1 | -
ADSS: Adenylosuccinate synthase | L-Aspartate + GTP + IMP => N6-(1,2-Dicarboxyethyl)-AMP + GDP + 2 H+ + Phosphate | cytosol | 6.3.4.4 | WP_028109936.1 | -
GMPR: GMP reductase | GMP + 2 H+ + Nicotinamide adenine dinucleotide phosphate - reduced => IMP + Nicotinamide adenine dinucleotide phosphate + Ammonium | cytosol | 1.7.1.7 | WP_028110353.1 | -
IMPD: IMP dehydrogenase | H2O + IMP + Nicotinamide adenine dinucleotide => H+ + Nicotinamide adenine dinucleotide - reduced + Xanthosine 5'-phosphate | cytosol | 1.1.1.205 | WP_028109803.1 or WP_028110924.1 | -
GMPS2: GMP synthase | ATP + L-Glutamine + H2O + Xanthosine 5'-phosphate => AMP + L-Glutamate + GMP + 2 H+ + Diphosphate | cytosol | 6.3.5.2 | WP_028110923.1 | -